Glycerophospholipid metabolism - Gordonibacter pamelaeae
KEGG pathway gpa00564
Organism: Gordonibacter pamelaeae (Prokaryotes > Bacteria > Actinomycetota > Gordonibacter)
Projected from a reference pathway through KEGG orthologs, so not all of it need apply to this organism.
Class: Metabolism > Lipid metabolism

Reactions:
* Phosphatidate => CDP-diacylglycerol. CTP + Phosphatidate <=> Diphosphate + CDP-diacylglycerol (R01799, EC 2.7.7.41). Catalysed by phosphatidate cytidylyltransferase: GPA_08000.
* sn-Glycerol 3-phosphate <=> Glycerone phosphate. sn-Glycerol 3-phosphate + NAD+ <=> Glycerone phosphate + NADH + H+ (R00842, EC 1.1.1.94). Catalysed by glycerol-3-phosphate dehydrogenase (NAD(P)+): GPA_06560.
* sn-Glycerol 3-phosphate <=> Glycerone phosphate. sn-Glycerol 3-phosphate + NADP+ <=> Glycerone phosphate + NADPH + H+ (R00844, EC 1.1.1.94). Catalysed by glycerol-3-phosphate dehydrogenase (NAD(P)+): GPA_06560.
* sn-Glycerol 3-phosphate => 1-Acyl-sn-glycerol 3-phosphate. Acyl phosphate + sn-Glycerol 3-phosphate <=> 1-Acyl-sn-glycerol 3-phosphate + Orthophosphate (R12241, EC 2.3.1.275). Catalysed by acyl phosphate:glycerol-3-phosphate acyltransferase: GPA_06570.
* Phosphatidylglycerophosphate => Phosphatidylglycerol. Phosphatidylglycerophosphate + H2O <=> Phosphatidylglycerol + Orthophosphate (R02029, EC 3.1.3.27). Catalysed by phosphatidylglycerophosphatase: GPA_17210.
* CDP-diacylglycerol + Phosphatidylglycerol => Cardiolipin. Phosphatidylglycerol + CDP-diacylglycerol <=> Cardiolipin + CMP (R02030, EC 2.7.8.41). Catalysed by cardiolipin synthase (CMP-forming): GPA_04240.
